# Pyrimidine metabolism - Marinovum algicola
KEGG pathway malg00240
Organism: Marinovum algicola (Prokaryotes > Bacteria > Alphaproteobacteria > Marinovum)
Genes are placed on KEGG's reference pathway by orthology. The organism may not use every step.
Class: Metabolism > Nucleotide metabolism

Pyrimidine degradation, uracil => beta-alanine, thymine => 3-aminoisobutanoate (module M00046, complete in this genome):
(1) Uracil <=> 5,6-Dihydrouracil. 5,6-Dihydrouracil + NAD+ <=> Uracil + NADH + H+ (R00977, EC 1.3.1.1). Catalysed by dihydropyrimidine dehydrogenase (NAD+) subunit PreT: MALG_04750; dihydropyrimidine dehydrogenase (NAD+) subunit PreA: MALG_04749.
(2) 5,6-Dihydrouracil <=> 3-Ureidopropionate. 5,6-Dihydrouracil + H2O <=> 3-Ureidopropionate (R02269, EC 3.5.2.2). Catalysed by dihydropyrimidinase: MALG_04745, MALG_04119.
(3) 3-Ureidopropionate => beta-Alanine. 3-Ureidopropionate + H2O <=> beta-Alanine + CO2 + Ammonia (R00905, EC 3.5.1.6). Catalysed by beta-ureidopropionase / N-carbamoyl-L-amino-acid hydrolase: MALG_04747, MALG_00214.
(4) New starting compound: Thymine <=> (R)-5,6-Dihydrothymine. (R)-5,6-Dihydrothymine + NAD+ <=> Thymine + NADH + H+ (R11026, EC 1.3.1.1). Catalysed by dihydropyrimidine dehydrogenase (NAD+) subunit PreT: MALG_04750; dihydropyrimidine dehydrogenase (NAD+) subunit PreA: MALG_04749.
(5) (R)-5,6-Dihydrothymine <=> (R)-3-Ureidoisobutyrate. (R)-5,6-Dihydrothymine + H2O <=> (R)-3-Ureidoisobutyrate (R03055, EC 3.5.2.2). Catalysed by dihydropyrimidinase: MALG_04745, MALG_04119.
(6) (R)-3-Ureidoisobutyrate => (R)-3-Amino-2-methylpropanoate. (R)-3-Ureidoisobutyrate + H2O <=> (R)-3-Amino-2-methylpropanoate + CO2 + Ammonia (R04666, EC 3.5.1.6). Catalysed by beta-ureidopropionase / N-carbamoyl-L-amino-acid hydrolase: MALG_04747, MALG_00214.

Pyrimidine ribonucleotide biosynthesis, UMP => UDP/UTP,CDP/CTP (module M00052, complete in this genome):
(1) UMP <=> UDP. ATP + UMP <=> ADP + UDP (R00158, EC 2.7.4.22). Catalysed by uridylate kinase: MALG_01751.
(2) UDP <=> UTP. ATP + UDP <=> ADP + UTP (R00156, EC 2.7.4.6). Catalysed by nucleoside-diphosphate kinase: MALG_01397.
(3) UTP => CTP. ATP + UTP + Ammonia <=> ADP + Orthophosphate + CTP (R00571, EC 6.3.4.2). Catalysed by CTP synthase: MALG_02205. Alternatively: ATP + UTP + L-Glutamine + H2O <=> ADP + Orthophosphate + CTP + L-Glutamate (R00573, EC 6.3.4.2). Catalysed by CTP synthase: MALG_02205.
(4) CTP <=> CDP. ATP + CDP <=> ADP + CTP (R00570, EC 2.7.4.6). Catalysed by nucleoside-diphosphate kinase: MALG_01397.

De novo pyrimidine biosynthesis, glutamine (+ PRPP) => UMP (module M00051, partly present):
(1) L-Glutamine => Carbamoyl phosphate. 2 ATP + L-Glutamine + HCO3- + H2O <=> 2 ADP + Orthophosphate + L-Glutamate + Carbamoyl phosphate (R00575, EC 6.3.5.5). Catalysed by carbamoyl-phosphate synthase large subunit: MALG_03229; carbamoyl-phosphate synthase small subunit: MALG_02166.
(2) Carbamoyl phosphate => N-Carbamoyl-L-aspartate. Carbamoyl phosphate + L-Aspartate <=> Orthophosphate + N-Carbamoyl-L-aspartate (R01397, EC 2.1.3.2). Catalysed by aspartate carbamoyltransferase catalytic subunit: MALG_00509.
(3) N-Carbamoyl-L-aspartate <=> (S)-Dihydroorotate. (S)-Dihydroorotate + H2O <=> N-Carbamoyl-L-aspartate (R01993, EC 3.5.2.3). Catalysed by dihydroorotase: MALG_00506, MALG_02308.
(4) (S)-Dihydroorotate <=> Orotate. (S)-Dihydroorotate + Quinone <=> Orotate + Hydroquinone (R01868, EC 1.3.5.2). Catalysed by dihydroorotate dehydrogenase: MALG_02625.
(5) Orotate + 5-Phospho-alpha-D-ribose 1-diphosphate <=> Orotidine 5'-phosphate. Orotidine 5'-phosphate + Diphosphate <=> Orotate + 5-Phospho-alpha-D-ribose 1-diphosphate (R01870, EC 2.4.2.10). Catalysed by orotate phosphoribosyltransferase: MALG_02309.
(6) Orotidine 5'-phosphate => UMP. Orotidine 5'-phosphate <=> UMP + CO2 (R00965, EC 4.1.1.23). Catalysed by orotidine-5'-phosphate decarboxylase: MALG_00416.

Pyrimidine deoxyribonucleotide biosynthesis, UDP => dTTP (module M00938, partly present):
(1) UDP => dUDP. dUDP + Thioredoxin disulfide + H2O <=> Thioredoxin + UDP (R02018, EC 1.17.4.1). Catalysed by ribonucleoside-diphosphate reductase alpha chain: MALG_01561, MALG_03375.
(2) dUDP <=> dUTP. ATP + dUDP <=> ADP + dUTP (R02331, EC 2.7.4.6). Catalysed by nucleoside-diphosphate kinase: MALG_01397.
(3) dUTP => dUMP. dUTP + H2O <=> dUMP + Diphosphate (R02100, EC 3.6.1.23). Catalysed by dUTP diphosphatase: MALG_03039.
(4) dUMP => dTMP. 5,10-Methylenetetrahydrofolate + dUMP + NADPH + H+ <=> Tetrahydrofolate + dTMP + NADP+ (R06613, EC 2.1.1.148). Catalysed by thymidylate synthase (FAD): MALG_00712.
(5) dTMP => dTDP. ATP + dTMP <=> ADP + dTDP (R02094, EC 2.7.4.9). Catalysed by dTMP kinase: MALG_01516.
(6) dTDP <=> dTTP. ATP + dTDP <=> ADP + dTTP (R02093, EC 2.7.4.6). Catalysed by nucleoside-diphosphate kinase: MALG_01397.

Deoxyribonucleotide biosynthesis, ADP/GDP/CDP/UDP => dATP/dGTP/dCTP/dUTP (module M00053, partly present):
(1) ADP => dADP. dADP + Thioredoxin disulfide + H2O <=> Thioredoxin + ADP (R02017, EC 1.17.4.1). Catalysed by ribonucleoside-diphosphate reductase alpha chain: MALG_01561, MALG_03375.
(2) dADP => dATP. ATP + dADP <=> ADP + dATP (R01137, EC 2.7.4.6). Catalysed by nucleoside-diphosphate kinase: MALG_01397.
(3) New starting compound: GDP => dGDP. dGDP + Thioredoxin disulfide + H2O <=> GDP + Thioredoxin (R02019, EC 1.17.4.1). Catalysed by ribonucleoside-diphosphate reductase alpha chain: MALG_01561, MALG_03375.
(4) dGDP => dGTP. ATP + dGDP <=> ADP + dGTP (R01857, EC 2.7.4.6). Catalysed by nucleoside-diphosphate kinase: MALG_01397.
(5) New starting compound: CDP => dCDP. dCDP + Thioredoxin disulfide + H2O <=> Thioredoxin + CDP (R02024, EC 1.17.4.1). Catalysed by ribonucleoside-diphosphate reductase alpha chain: MALG_01561, MALG_03375.
(6) dCDP <=> dCTP. ATP + dCDP <=> ADP + dCTP (R02326, EC 2.7.4.6). Catalysed by nucleoside-diphosphate kinase: MALG_01397.
(7) New starting compound: UDP => dUDP. Reaction R02018 (MALG_01561, MALG_03375), as in step 1 of module M00938.
(8) dUDP <=> dUTP. Reaction R02331 (MALG_01397), as in step 2 of module M00938.

Further reactions:
  3-Oxopropanoate => 3-Hydroxypropanoate. 3-Hydroxypropanoate + NADP+ <=> 3-Oxopropanoate + NADPH + H+ (R09289, EC 1.1.1.-). Catalysed by 3-hydroxypropanoate dehydrogenase: MALG_01191.
  Uracil => UMP. UMP + Diphosphate <=> Uracil + 5-Phospho-alpha-D-ribose 1-diphosphate (R00966, EC 2.4.2.9). Catalysed by uracil phosphoribosyltransferase: MALG_00686.
  UMP => Uridine. UMP + H2O <=> Uridine + Orthophosphate (R00963, EC 3.1.3.5). Catalysed by 5'/3'-nucleotidase: MALG_02322; 5'-nucleotidase / UDP-sugar diphosphatase: MALG_02623.
  Uracil <=> Pseudouridine 5'-phosphate. Uracil + D-Ribose 5-phosphate <=> Pseudouridine 5'-phosphate + H2O (R01055, EC 4.2.1.70). Catalysed by pseudouridylate synthase: MALG_01906.
  dUMP => dUDP. ATP + dUMP <=> ADP + dUDP (R02098, EC 2.7.4.9). Catalysed by dTMP kinase: MALG_01516.
  dUMP => Deoxyuridine. dUMP + H2O <=> Deoxyuridine + Orthophosphate (R02102, EC 3.1.3.5, 3.1.3.89). Catalysed by 5'/3'-nucleotidase: MALG_02322; 5'-nucleotidase: MALG_03503; 5'-nucleotidase / UDP-sugar diphosphatase: MALG_02623.
  Deoxyuridine => dUMP. ATP + Deoxyuridine <=> ADP + dUMP (R02099, EC 2.7.1.21). Catalysed by thymidine kinase: MALG_02717.
  Deoxyuridine <=> Uracil. Deoxyuridine + Orthophosphate <=> Uracil + 2-Deoxy-D-ribose 1-phosphate (R02484, EC 2.4.2.4). Catalysed by thymidine phosphorylase: MALG_00683.
  dTMP => Thymidine. dTMP + H2O <=> Thymidine + Orthophosphate (R01569, EC 3.1.3.5, 3.1.3.89). Catalysed by 5'/3'-nucleotidase: MALG_02322; 5'-nucleotidase: MALG_03503; 5'-nucleotidase / UDP-sugar diphosphatase: MALG_02623.
  Thymidine => dTMP. ATP + Thymidine <=> ADP + dTMP (R01567, EC 2.7.1.21). Catalysed by thymidine kinase: MALG_02717.
  Thymidine <=> Thymine + 2-Deoxy-D-ribose 1-phosphate. Thymidine + Orthophosphate <=> Thymine + 2-Deoxy-D-ribose 1-phosphate (R01570, EC 2.4.2.4). Catalysed by thymidine phosphorylase: MALG_00683.
  dTTP => dTMP. dTTP + H2O <=> dTMP + Diphosphate (R11323, EC 3.6.1.9, 3.6.1.-). Catalysed by nucleoside triphosphate diphosphatase: MALG_01377; nucleoside triphosphate pyrophosphatase: MALG_03585, MALG_00636.
  UTP => UMP. UTP + H2O <=> UMP + Diphosphate (R00662, EC 3.6.1.9, 3.6.1.-). Catalysed by nucleoside triphosphate diphosphatase: MALG_01377; nucleoside triphosphate pyrophosphatase: MALG_03585, MALG_00636.
  CTP => CMP. CTP + H2O <=> CMP + Diphosphate (R00515, EC 3.6.1.9, 3.6.1.-). Catalysed by nucleoside triphosphate diphosphatase: MALG_01377; nucleoside triphosphate pyrophosphatase: MALG_03585, MALG_00636.
  CMP => Cytidine. CMP + H2O <=> Cytidine + Orthophosphate (R00511, EC 3.1.3.5). Catalysed by 5'/3'-nucleotidase: MALG_02322; 5'-nucleotidase / UDP-sugar diphosphatase: MALG_02623.
  CMP <=> CDP. ATP + CMP <=> ADP + CDP (R00512, EC 2.7.4.25). Catalysed by CMP/dCMP kinase: MALG_02991.
  dCMP => Deoxycytidine. dCMP + H2O <=> Deoxycytidine + Orthophosphate (R01664, EC 3.1.3.5, 3.1.3.89). Catalysed by 5'/3'-nucleotidase: MALG_02322; 5'-nucleotidase: MALG_03503; 5'-nucleotidase / UDP-sugar diphosphatase: MALG_02623.
  dCMP <=> dCDP. ATP + dCMP <=> ADP + dCDP (R01665, EC 2.7.4.25). Catalysed by CMP/dCMP kinase: MALG_02991.
  2'-Deoxy-5-hydroxymethylcytidine-5'-diphosphate => 2'-Deoxy-5-hydroxymethylcytidine-5'-triphosphate. 2'-Deoxy-5-hydroxymethylcytidine-5'-diphosphate + ATP <=> 2'-Deoxy-5-hydroxymethylcytidine-5'-triphosphate + ADP (R00139, EC 2.7.4.6). Catalysed by nucleoside-diphosphate kinase: MALG_01397.
  Deoxycytidine => Deoxyuridine. Deoxycytidine + H2O <=> Deoxyuridine + Ammonia (R02485, EC 3.5.4.5). Catalysed by cytidine deaminase: MALG_00682.
  dCTP => dUTP. dCTP + H2O <=> dUTP + Ammonia (R02325, EC 3.5.4.13). Catalysed by dCTP deaminase: MALG_01891.
  Cytidine => Uridine. Cytidine + H2O <=> Uridine + Ammonia (R01878, EC 3.5.4.5). Catalysed by cytidine deaminase: MALG_00682.
  2',3'-Cyclic UMP => 3'-UMP. 2',3'-Cyclic UMP + H2O <=> 3'-UMP (R03538, EC 3.1.4.16). Catalysed by 2',3'-cyclic-nucleotide 2'-phosphodiesterase / 3'-nucleotidase: MALG_02206; 2',3'-cyclic-nucleotide 2'-phosphodiesterase: MALG_00856.
  3'-UMP => Uridine. 3'-UMP + H2O <=> Uridine + Orthophosphate (R01877, EC 3.1.3.6). Catalysed by 2',3'-cyclic-nucleotide 2'-phosphodiesterase / 3'-nucleotidase: MALG_02206; 5'/3'-nucleotidase: MALG_02322.
  2',3'-Cyclic CMP => 3'-CMP. 2',3'-Cyclic CMP + H2O <=> 3'-CMP (R03929, EC 3.1.4.16). Catalysed by 2',3'-cyclic-nucleotide 2'-phosphodiesterase / 3'-nucleotidase: MALG_02206; 2',3'-cyclic-nucleotide 2'-phosphodiesterase: MALG_00856.
  3'-CMP => Cytidine. 3'-CMP + H2O <=> Cytidine + Orthophosphate (R02370, EC 3.1.3.6). Catalysed by 2',3'-cyclic-nucleotide 2'-phosphodiesterase / 3'-nucleotidase: MALG_02206; 5'/3'-nucleotidase: MALG_02322.

Modules complete in this genome:
  Pyrimidine degradation, uracil => beta-alanine, thymine => 3-aminoisobutanoate (M00046)
  Pyrimidine ribonucleotide biosynthesis, UMP => UDP/UTP,CDP/CTP (M00052)
